Menaquinone biosynthesis in Anaplasma phagocytophilum HZ

Genome GCF_000013125.1 (Alphaproteobacteria); 1 of 12 orthologous groups present.

- MenH, 2-succinyl-6-hydroxy-2,4-cyclohexadiene-1-carboxylate synthase (COG0596; EC 4.2.99.20): APH_RS00395 (WP_011450240.1, 292 aa), APH_RS00790 (WP_011450325.1, 286 aa), APH_RS00795 (WP_020848782.1, 252 aa)
  5-enolpyruvoyl-6-hydroxy-2-succinyl-cyclohex-3-ene-1-carboxylate = (1R,6R)-6-hydroxy-2-succinyl-cyclohexa-2,4-diene-1-carboxylate + pyruvate
Not found in this genome: MenF (COG1169), MenD (COG1165), MenC (COG1441), MenE/FadK (COG0318), MenB (COG0447), FadM (COG0824), MenA (COG1575), MqnA (COG1427), Add (COG1816), MtnN (COG0775), MqnD (COG2107)
